Virion - Hepatitis viruses - Arvicanthis niloticus (African grass rat)
KEGG pathway anu03272
Organism: Arvicanthis niloticus (African grass rat) (Eukaryotes > Animals > Mammals > Rodents)
Derived from the reference map by orthology, which does not show that the pathway is active here.
Class: Genetic Information Processing > Information processing in viruses

[Genes]
* Dpp4 (117703135): dipeptidyl peptidase 4 [K01278; EC 3.4.14.5]
* Egfr (117712744): epidermal growth factor receptor [K04361; EC 2.7.10.1]
* Cldn18 (117693587): claudin-18 isoform X1 [K06087]
* Cldn2 (117693950): claudin-2 [K06087]
* 117693995: claudin-34-like [K06087]
* 117694026: claudin-34-like [K06087]
* 117694071: claudin-34-like [K06087]
* Cldn4 (117697673): claudin-4 [K06087]
* Cldn3 (117698041): claudin-3 [K06087]
* 117698088: claudin-13-like [K06087]
* 117698089: claudin-13-like [K06087]
* 117698090: claudin-13-like [K06087]
* 117698091: claudin-13-like [K06087]
* Cldn15 (117698174): claudin-15 [K06087]
* Cldn25 (117698869): putative claudin-25 [K06087]
* Cldn20 (117700167): claudin-20 [K06087]
* Cldn10 (117705465): claudin-10 isoform X1 [K06087]
* Cldn11 (117706978): claudin-11 [K06087]
* Cldn19 (117708198): claudin-19 [K06087]
* Cldn6 (117711467): claudin-6 [K06087]
* Cldn9 (117711550): claudin-9 [K06087]
* Cldn7 (117711646): claudin-7 [K06087]
* Cldn5 (117717839): claudin-5 [K06087]
* Cldn17 (117717897): claudin-17 [K06087]
* Cldn14 (117717922): claudin-14 isoform X1 [K06087]
* Cldn8 (117717931): claudin-8 [K06087]
* Cldn16 (117718096): claudin-16 [K06087]
* Cldn1 (117718227): LOW QUALITY PROTEIN: claudin-1 [K06087]
* Cldn12 (117720853): claudin-12 [K06087]
* 117721466: claudin-22 [K06087]
* Cldn23 (117721602): claudin-23 [K06087]
* 117722060: claudin-22-like [K06087]
* Cldn4 (143437882): claudin [K06087]
* Cldn3 (143437883): claudin [K06087]
* Cldn15 (143437931): claudin [K06087]
* Cldn25 (143438875): claudin [K06087]
* Cldn20 (143440095): claudin [K06087]
* Ocln (117724046): occludin isoform X1 [K06088]
* 117708381: basement membrane-specific heparan sulfate proteoglycan core protein [K06255]
* Cd9 (117715807): CD9 antigen [K06460]
* Cd63 (117696407): CD63 antigen isoform X1 [K06497]
* Cd63 (143436394): CD63 antigen isoform X1 [K06497]
* Cd81 (117707277): CD81 antigen [K06508]
* Lamp2 (117694096): lysosome-associated membrane glycoprotein 2 isoform X1 [K06528]
* Lamp1 (117721398): lysosome-associated membrane glycoprotein 1 isoform X1 [K06528]
* Epcam (117716970): epithelial cell adhesion molecule [K06737]
* Tsg101 (117694377): tumor susceptibility gene 101 protein isoform X1 [K12183]
* Chmp4b (117704159): charged multivesicular body protein 4b [K12194]
* Vps4b (117716285): vacuolar protein sorting-associated protein 4B [K12196]
* Vps4a (117723352): vacuolar protein sorting-associated protein 4A [K12196]
* 117694677: charged multivesicular body protein 1B2 isoform X1 [K12197]
* Chmp1b (117720112): charged multivesicular body protein 1b [K12197]
* Chmp1a (117723309): charged multivesicular body protein 1a [K12197]
* Pdcd6ip (117693468): programmed cell death 6-interacting protein isoform X2 [K12200]
* Ldlr (117713690): low-density lipoprotein receptor isoform X3 [K12473]
* Scarb1 (117697846): scavenger receptor class B member 1 isoform X1 [K13885]
* Scarb1 (143437812): scavenger receptor class B member 1 isoform X1 [K13885]
* Slc10a1 (143437029): hepatic sodium/bile acid cotransporter isoform X1 [K14341]
* Chmp7 (117705168): charged multivesicular body protein 7 isoform X1 [K15053]
* Ist1 (117722967): vacuolar protein sorting-associated protein IST1 [K19476]
* Tgoln2 (117714860): trans-Golgi network integral membrane protein 2 [K27870]
